Organism: Lotus japonicus
Source: MapMan bin assignment (MapMan store resource 543)

Genes assigned to this bin (2):
- lotjagi5g1v0288200
- lotjagi2g1v0114800

MapMan bin: Photosynthesis > photophosphorylation > photosystem II > assembly > HCF244-OHP assembly factor complex > component OHP2
Identifier: 1.1.1.3.7.3
Parent bin: Photosynthesis > photophosphorylation > photosystem II > assembly > HCF244-OHP assembly factor complex
